UDP-N-acetyl-alpha-D-glucosamine biosynthesis in Pseudosporangium ferrugineum

Class: Nucleotide-sugar biosynthesis. Proteins placed by automatic annotation (unreviewed entries).

Sub-pathway: UDP-N-acetyl-alpha-D-glucosamine from N-acetyl-alpha-D-glucosamine 1-phosphate
Step 1 of 1: UDP-N-acetylglucosamine diphosphorylase (EC 2.7.7.23); glucosamine-1-phosphate N-acetyltransferase (EC 2.3.1.157). Genes: glmU (CLV70_108195, A0A2T0S532)
  N-acetyl-alpha-D-glucosamine 1-phosphate + UTP + H(+) = UDP-N-acetyl-alpha-D-glucosamine + diphosphate [RHEA:13509]
  alpha-D-glucosamine 1-phosphate + acetyl-CoA = N-acetyl-alpha-D-glucosamine 1-phosphate + CoA + H(+) [RHEA:13725]
